AGORA2 Lachnospira pectinoschiza ERR1022352: Starch and sucrose metabolism
Organism: Lachnospira pectinoschiza ERR1022352
9 reactions and 5 genes.
Reactions are grouped by the subsystem they have in other AGORA2 strains.

1. Amylomaltase (maltotriose), EC 2.4.1.25
   Maltose + maltotriose => D-glucose + Maltotetraose  (cytoplasm)
   Genes: ERR1022352.contigs.RAST.CDS.46
   MetaNetX MNXR94163

2. Amylomaltase (maltotetraose), EC 2.4.1.25
   Maltose + Maltotetraose => D-glucose + maltopentaose  (cytoplasm)
   Genes: ERR1022352.contigs.RAST.CDS.46
   MetaNetX MNXR94164

3. Amylomaltase (maltopentaose), EC 2.4.1.25
   Maltose + maltopentaose => D-glucose + Maltohexaose  (cytoplasm)
   Genes: ERR1022352.contigs.RAST.CDS.46
   MetaNetX MNXR94165

4. Amylomaltase (maltohexaose), EC 2.4.1.25
   Maltose + Maltohexaose => D-glucose + maltoheptaose  (cytoplasm)
   Genes: ERR1022352.contigs.RAST.CDS.46
   MetaNetX MNXR94166

5. 1,4-beta-D-Glucan glucohydrolase, EC 3.2.1.21
   cellobiose + H2O => 2 D-glucose  (cytoplasm)
   MetaNetX MNXR6106

6. glycogen synthase (ADPGlc), EC 2.4.1.21
   ADP alpha-D-glucoside(2-) => ADP + Glycogen + H+  (cytoplasm)
   Genes: ERR1022352.contigs.RAST.CDS.1146
   MetaNetX MNXR80378

7. glycogen phosphorylase
   Glycogen + phosphate => D-Glucose 1-phosphate  (cytoplasm)
   Genes: ERR1022352.contigs.RAST.CDS.801
   MetaNetX MNXR93939

8. Glucose-1-phosphate cytidylyltransferase (EC 2.7.7.33)
   CTP + D-Glucose 1-phosphate + H+ <=> CDPglucose + Diphosphate  (cytoplasm)
   Genes: ERR1022352.contigs.RAST.CDS.1511
   MetaNetX MNXR71287

9. Alpha-Glucosidase, EC 3.2.1.20
   H2O + Maltose => 2 D-glucose  (cytoplasm)
   Genes: ERR1022352.contigs.RAST.CDS.406
   KEGG R00028; MetaNetX MNXR101350